Fatty acid beta-oxidation in Glacieibacterium frigidum

Class: Lipid metabolism. Proteins placed by automatic annotation (unreviewed entries).

Member: 3-hydroxyacyl-CoA dehydrogenase (EC 1.1.1.35). Genes: FMM06_02635 (A0A552UFW1), FMM06_07355 (A0A552UI82)
  a (3S)-3-hydroxyacyl-CoA + NAD(+) = a 3-oxoacyl-CoA + NADH + H(+) [RHEA:22432]
Other members. Genes: FMM06_10935 (A0A552U7N3)
